Organism: Cryobacterium psychrotolerans. Proteins placed by automatic annotation (unreviewed entries).

Sub-pathway: UMP from uracil
Step 1 of 1: uracil phosphoribosyltransferase (EC 2.4.2.9). Genes: upp (SAMN05216282_10859, A0A1G9D3Q0)
  UMP + diphosphate = 5-phospho-alpha-D-ribose 1-diphosphate + uracil [RHEA:13017]

Pathway: UMP biosynthesis via salvage pathway (pyrimidine metabolism) in Cryobacterium psychrotolerans.
